# Solute transport > carrier-mediated transport > solute transporter (MTCC)

Organism: Olea europaea
Source: MapMan bin assignment (PLAZA 5.0)

Genes assigned to this bin (95):
Oeu030554.1, Oeu055873.2, Oeu039941.1, Oeu043177.1, Oeu007472.1, Oeu052834.1, Oeu012851.3, Oeu038103.2, Oeu039003.2, Oeu012256.1, Oeu034091.1, Oeu053817.2, Oeu001839.1, Oeu006452.1, Oeu062172.2, Oeu012926.1, Oeu021832.1, Oeu008335.1, Oeu026017.1, Oeu036886.3, Oeu009156.1, Oeu022693.2, Oeu004760.3, Oeu000453.1, Oeu046534.2,
Oeu027732.1, Oeu026453.1, Oeu036329.1, Oeu036563.1, Oeu028725.1, Oeu007846.2, Oeu053589.1, Oeu030319.1, Oeu009946.1, Oeu004934.1, Oeu014480.1, Oeu059661.2, Oeu021062.1, Oeu051261.1, Oeu025861.1, Oeu038726.1, Oeu015769.1, Oeu049291.1, Oeu027277.1, Oeu036069.1, Oeu053587.1, Oeu060103.1, Oeu021061.1, Oeu042789.2, Oeu053327.1,
Oeu064502.1, Oeu013473.1, Oeu032325.1, Oeu010998.1, Oeu008334.2, Oeu037753.1, Oeu035594.1, Oeu003427.1, Oeu011474.1, Oeu018430.1, Oeu017286.1, Oeu002073.1, Oeu058118.1, Oeu007471.1, Oeu012852.1, Oeu012927.1, Oeu064671.1, Oeu002028.1, Oeu029695.1, Oeu047082.1, Oeu036325.1, Oeu054512.1, Oeu049099.1, Oeu024067.1, Oeu049290.1,
Oeu040001.1, Oeu040803.2, Oeu029310.2, Oeu043732.1, Oeu029363.1, Oeu015668.1, Oeu027199.1, Oeu023756.1, Oeu013154.2, Oeu043309.2, Oeu028511.1, Oeu028152.1, Oeu019025.1, Oeu018631.1, Oeu022803.1, Oeu039793.1, Oeu047073.1, Oeu038838.2, Oeu001392.2, Oeu008692.1

Identifier: 24.2.13
Parent bin: Solute transport > carrier-mediated transport
